Organism: Arabidopsis thaliana
Source: MapMan bin assignment (PLAZA 5.0)

Genes assigned to this bin (12):
- ASAT1 (acyl-CoA sterol acyl transferase 1)
- AT1G34490 (MBOAT (membrane bound O-acyl transferase) family protein)
- AT1G34500 (MBOAT (membrane bound O-acyl transferase) family protein)
- AT1G34520 (MBOAT (membrane bound O-acyl transferase) family protein)
- AT5G51420 (long-chain-alcohol O-fatty-acyltransferase family protein / wax synthase family protein)
- AT5G55320 (MBOAT (membrane bound O-acyl transferase) family protein)
- AT5G55330 (MBOAT (membrane bound O-acyl transferase) family protein)
- AT5G55340 (MBOAT (membrane bound O-acyl transferase) family protein)
- AT5G55350 (MBOAT (membrane bound O-acyl transferase) family protein)
- AT5G55360 (MBOAT (membrane bound O-acyl transferase) family protein)
- AT5G55370 (MBOAT (membrane bound O-acyl transferase) family protein)
- AT5G55380 (MBOAT (membrane bound O-acyl transferase) family protein)

MapMan bin: Lipid metabolism > phytosterol biosynthesis > phytosterol esterification > acyl-CoA:cholesterol acyltransferase
Identifier: 5.5.4.2
Parent bin: Lipid metabolism > phytosterol biosynthesis > phytosterol esterification
